# Coenzyme metabolism > iron-sulfur cluster assembly machinery > plastidial SUF system > assembly phase > SUF-SE sulfur transfer complex

Organism: Lupinus albus
Source: MapMan bin assignment (PLAZA 5.0)

Coenzyme metabolism > iron-sulfur cluster assembly machinery > plastidial SUF system > assembly phase > SUF-SE sulfur transfer complex > cysteine desulfurase component NFS2 (1):
Lalb_Chr20g0119901

Coenzyme metabolism > iron-sulfur cluster assembly machinery > plastidial SUF system > assembly phase > SUF-SE sulfur transfer complex > component SUF-E1 (1):
- Lalb_Chr04g0259341

Coenzyme metabolism > iron-sulfur cluster assembly machinery > plastidial SUF system > assembly phase > SUF-SE sulfur transfer complex > cysteine desulfurase activator component SUF-E2/3 (2):
- Lalb_Chr07g0183031
- Lalb_Chr08g0230901

Identifier: 7.11.1.1.2
Parent bin: Coenzyme metabolism > iron-sulfur cluster assembly machinery > plastidial SUF system > assembly phase
Child terms with annotated genes: Coenzyme metabolism > iron-sulfur cluster assembly machinery > plastidial SUF system > assembly phase > SUF-SE sulfur transfer complex > cysteine desulfurase component NFS2 (1); Coenzyme metabolism > iron-sulfur cluster assembly machinery > plastidial SUF system > assembly phase > SUF-SE sulfur transfer complex > component SUF-E1 (1); Coenzyme metabolism > iron-sulfur cluster assembly machinery > plastidial SUF system > assembly phase > SUF-SE sulfur transfer complex > cysteine desulfurase activator component SUF-E2/3 (2)
